Solyc00g024680.1 targets (part 1 of 2)
Solanum lycopersicum, PlantRegMap

Method: promoter scan with the factor's binding motif, no further support

Genes with the motif in their promoter (1808):
4CL, ABCA3, ABCB21, ABCG13, ABCG3, ACAT2, ACI36, ACI39, Acx1B, ADH2B7d, AGO5, AMT1-1, AO1, Aqp2, AREB1, ARF10B, ARF6A, ARGOS, ASS, bmy3, CaM3, CCD1B, CDPK2, CEVI-1, clpP2,
CLV1, CPI, CrtR-b1, CSN4, cycd3c2, CYP724B2, CYP734A8, Dem2, dhn, DWF5-2, EIF6, ERF-H5, ERF-H6, ERF-H9, ERF3, ETR1, FSB1, FYFL, GA2ox2, GGPS2, GH3-9, H2B-3, HSP17.8, HSP90, IAA27,
IDI2, ispE, JAZ2, KN1, LAX1, LAX3, LE-ACS7, LecRK-VIII, LHA2, LIA, LSM4, MED20, MKK3, MKS1e, MKS2c, OFP7, OFP8, pGlcT3, PHO1-1, Phyt4, PIN9, PME2.1, pmt, PP2Ac1, ProT2,
psi14C, Pti1, rps16, sfr2, SGR1, Solyc00g006850.1, Solyc00g007110.2, Solyc00g009110.2, Solyc00g009130.2, Solyc00g010210.1, Solyc00g011130.1, Solyc00g011550.1, Solyc00g017910.1, Solyc00g020540.1, Solyc00g020840.2, Solyc00g021510.1, Solyc00g044750.1, Solyc00g059500.1, Solyc00g090110.1, Solyc00g091170.2, Solyc00g217560.1, Solyc00g247300.2, Solyc00g308930.1, Solyc00g313930.1, Solyc01g005580.2,
Solyc01g005610.2, Solyc01g005700.2, Solyc01g005970.2, Solyc01g006320.2, Solyc01g006400.2, Solyc01g006670.2, Solyc01g006720.2, Solyc01g007080.2, Solyc01g007180.2, Solyc01g007230.2, Solyc01g007800.2, Solyc01g007950.2, Solyc01g008010.2, Solyc01g008410.1, Solyc01g008520.2, Solyc01g008540.2, Solyc01g008650.2, Solyc01g008710.2, Solyc01g008760.2, Solyc01g008890.2, Solyc01g009180.2, Solyc01g009530.1, Solyc01g009870.2, Solyc01g010250.2, Solyc01g010260.2,
Solyc01g010630.1, Solyc01g010650.2, Solyc01g010940.2, Solyc01g011020.1, Solyc01g011090.2, Solyc01g012730.1, Solyc01g014060.1, Solyc01g014180.2, Solyc01g014790.1, Solyc01g014880.2, Solyc01g016410.2, Solyc01g016430.1, Solyc01g016670.1, Solyc01g017560.1, Solyc01g017870.1, Solyc01g020200.1, Solyc01g020240.2, Solyc01g020520.2, Solyc01g028860.2, Solyc01g028870.2, Solyc01g034080.1, Solyc01g047590.1, Solyc01g049770.2, Solyc01g049850.1, Solyc01g056530.1,
Solyc01g056600.2, Solyc01g056790.2, Solyc01g057240.1, Solyc01g057600.2, Solyc01g057900.2, Solyc01g057930.1, Solyc01g058070.1, Solyc01g058090.1, Solyc01g058670.2, Solyc01g058680.1, Solyc01g060080.2, Solyc01g060210.2, Solyc01g060280.2, Solyc01g060300.1, Solyc01g060310.1, Solyc01g066380.2, Solyc01g066650.1, Solyc01g067000.2, Solyc01g067120.2, Solyc01g067590.2, Solyc01g067600.2, Solyc01g067690.2, Solyc01g068130.2, Solyc01g068350.2, Solyc01g068380.2,
Solyc01g068610.2, Solyc01g073810.2, Solyc01g073910.2, Solyc01g079150.2, Solyc01g079210.2, Solyc01g079510.2, Solyc01g079640.2, Solyc01g079660.2, Solyc01g079950.2, Solyc01g080380.2, Solyc01g080390.1, Solyc01g080580.2, Solyc01g080620.2, Solyc01g080700.2, Solyc01g080900.2, Solyc01g080940.2, Solyc01g081030.2, Solyc01g081080.1, Solyc01g081090.1, Solyc01g081280.2, Solyc01g081430.2, Solyc01g086750.2, Solyc01g086980.2, Solyc01g087000.2, Solyc01g087190.2,
Solyc01g087200.2, Solyc01g087270.2, Solyc01g087300.2, Solyc01g087400.2, Solyc01g087520.2, Solyc01g087830.1, Solyc01g087990.2, Solyc01g088050.2, Solyc01g088440.2, Solyc01g088460.2, Solyc01g088520.2, Solyc01g089920.2, Solyc01g090560.2, Solyc01g091030.2, Solyc01g091050.2, Solyc01g091240.2, Solyc01g091250.2, Solyc01g091300.2, Solyc01g091350.2, Solyc01g091360.2, Solyc01g091460.2, Solyc01g091540.1, Solyc01g091610.1, Solyc01g091780.2, Solyc01g091820.2,
Solyc01g094040.2, Solyc01g094050.1, Solyc01g094200.2, Solyc01g094350.2, Solyc01g094570.2, Solyc01g094800.2, Solyc01g095230.2, Solyc01g095300.2, Solyc01g095470.2, Solyc01g095780.2, Solyc01g095850.1, Solyc01g096020.2, Solyc01g096580.2, Solyc01g097110.1, Solyc01g097200.1, Solyc01g097270.2, Solyc01g097320.2, Solyc01g097670.2, Solyc01g097840.2, Solyc01g098730.2, Solyc01g098980.2, Solyc01g099140.2, Solyc01g099370.2, Solyc01g099600.2, Solyc01g099610.1,
Solyc01g099700.2, Solyc01g099720.2, Solyc01g099760.2, Solyc01g099980.2, Solyc01g100050.2, Solyc01g100570.2, Solyc01g100580.2, Solyc01g100660.2, Solyc01g100740.2, Solyc01g100790.1, Solyc01g102330.2, Solyc01g103120.2, Solyc01g103220.2, Solyc01g103400.2, Solyc01g103490.2, Solyc01g103940.2, Solyc01g104240.2, Solyc01g104390.1, Solyc01g104450.2, Solyc01g106300.2, Solyc01g106380.2, Solyc01g106620.2, Solyc01g106820.2, Solyc01g106990.1, Solyc01g107110.2,
Solyc01g107260.2, Solyc01g107530.1, Solyc01g107920.2, Solyc01g107950.1, Solyc01g107990.2, Solyc01g108160.2, Solyc01g108310.2, Solyc01g108440.2, Solyc01g108620.2, Solyc01g108640.1, Solyc01g108800.2, Solyc01g108820.1, Solyc01g108840.2, Solyc01g108910.2, Solyc01g109440.2, Solyc01g109700.2, Solyc01g109800.2, Solyc01g109820.1, Solyc01g109870.2, Solyc01g109890.2, Solyc01g109970.2, Solyc01g110020.2, Solyc01g110030.2, Solyc01g110040.2, Solyc01g110370.2,
Solyc01g110480.2, Solyc01g110520.2, Solyc01g110620.1, Solyc01g111330.2, Solyc01g111360.2, Solyc01g111570.2, Solyc01g111580.2, Solyc01g111620.2, Solyc01g111780.2, Solyc01g112020.2, Solyc01g112050.2, Solyc02g005520.2, Solyc02g014200.1, Solyc02g014360.2, Solyc02g014530.2, Solyc02g020890.2, Solyc02g021040.1, Solyc02g021050.2, Solyc02g021170.1, Solyc02g021220.1, Solyc02g021280.1, Solyc02g021350.2, Solyc02g021560.2, Solyc02g021720.1, Solyc02g022850.1,
Solyc02g026080.1, Solyc02g030110.2, Solyc02g031710.2, Solyc02g032300.2, Solyc02g032370.1, Solyc02g032430.1, Solyc02g036240.1, Solyc02g036330.2, Solyc02g036370.2, Solyc02g037610.1, Solyc02g061920.1, Solyc02g061990.2, Solyc02g062020.2, Solyc02g062060.1, Solyc02g062370.2, Solyc02g062590.2, Solyc02g062610.2, Solyc02g062680.2, Solyc02g062730.2, Solyc02g063160.2, Solyc02g063190.2, Solyc02g064560.1, Solyc02g064570.1, Solyc02g064590.1, Solyc02g064610.2,
Solyc02g064680.2, Solyc02g065080.2, Solyc02g065300.1, Solyc02g065510.1, Solyc02g065620.2, Solyc02g065790.2, Solyc02g065800.1, Solyc02g067120.2, Solyc02g067190.2, Solyc02g067530.2, Solyc02g067980.2, Solyc02g068230.2, Solyc02g068560.2, Solyc02g068690.2, Solyc02g069020.2, Solyc02g069070.2, Solyc02g069090.2, Solyc02g069600.2, Solyc02g069820.2, Solyc02g070150.1, Solyc02g070180.1, Solyc02g070290.2, Solyc02g070440.2, Solyc02g070480.2, Solyc02g070920.2,
Solyc02g070930.1, Solyc02g070960.1, Solyc02g071060.2, Solyc02g071320.2, Solyc02g071390.1, Solyc02g072080.1, Solyc02g072170.2, Solyc02g072270.2, Solyc02g072300.2, Solyc02g072410.1, Solyc02g076680.2, Solyc02g076760.2, Solyc02g076810.2, Solyc02g076880.2, Solyc02g077010.1, Solyc02g077070.2, Solyc02g077160.2, Solyc02g077310.2, Solyc02g077750.2, Solyc02g078200.2, Solyc02g078220.1, Solyc02g078290.2, Solyc02g078470.2, Solyc02g078780.2, Solyc02g078800.2,
Solyc02g078990.2, Solyc02g079040.2, Solyc02g079060.2, Solyc02g079210.2, Solyc02g079330.2, Solyc02g079350.2, Solyc02g079490.2, Solyc02g079620.1, Solyc02g079820.2, Solyc02g080000.1, Solyc02g080150.1, Solyc02g080240.1, Solyc02g080410.2, Solyc02g080520.2, Solyc02g080780.2, Solyc02g081040.2, Solyc02g081650.2, Solyc02g081680.2, Solyc02g081760.1, Solyc02g081780.1, Solyc02g081950.2, Solyc02g082030.2, Solyc02g082280.2, Solyc02g082470.2, Solyc02g082660.2,
Solyc02g082890.1, Solyc02g082910.2, Solyc02g083110.1, Solyc02g083290.2, Solyc02g083500.2, Solyc02g083530.1, Solyc02g083690.2, Solyc02g083750.1, Solyc02g083800.2, Solyc02g083840.1, Solyc02g084100.1, Solyc02g084880.2, Solyc02g084910.2, Solyc02g084990.2, Solyc02g085030.2, Solyc02g085290.2, Solyc02g085300.2, Solyc02g085620.2, Solyc02g085810.2, Solyc02g085910.2, Solyc02g086050.2, Solyc02g086310.1, Solyc02g086410.1, Solyc02g086540.1, Solyc02g086650.2,
Solyc02g086780.2, Solyc02g086980.2, Solyc02g087020.1, Solyc02g087190.1, Solyc02g087310.2, Solyc02g087390.1, Solyc02g088070.2, Solyc02g088430.1, Solyc02g088640.1, Solyc02g088780.2, Solyc02g088840.2, Solyc02g089320.2, Solyc02g089370.2, Solyc02g089460.1, Solyc02g089590.2, Solyc02g089860.1, Solyc02g090070.2, Solyc02g090160.2, Solyc02g090400.2, Solyc02g090460.2, Solyc02g090510.2, Solyc02g090620.2, Solyc02g090850.2, Solyc02g090990.1, Solyc02g091070.2,
Solyc02g091350.2, Solyc02g091460.2, Solyc02g091710.2, Solyc02g092040.1, Solyc02g092350.2, Solyc02g092450.2, Solyc02g092710.2, Solyc02g092970.2, Solyc02g093040.2, Solyc02g093180.2, Solyc02g093470.2, Solyc02g093970.2, Solyc02g094200.2, Solyc02g094350.2, Solyc02g094370.1, Solyc02g094380.1, Solyc02g094400.2, Solyc02g094510.2, Solyc02g094580.2, Solyc03g005380.2, Solyc03g005390.2, Solyc03g005620.2, Solyc03g005750.2, Solyc03g005960.2, Solyc03g005970.2,
Solyc03g006060.2, Solyc03g006120.2, Solyc03g006130.2, Solyc03g006140.2, Solyc03g006160.1, Solyc03g006330.2, Solyc03g006390.1, Solyc03g006440.1, Solyc03g006560.2, Solyc03g006600.1, Solyc03g006920.2, Solyc03g007430.2, Solyc03g007710.2, Solyc03g007770.2, Solyc03g007910.1, Solyc03g007970.1, Solyc03g013040.1, Solyc03g013060.1, Solyc03g013090.1, Solyc03g013310.2, Solyc03g019670.2, Solyc03g019850.2, Solyc03g025440.2, Solyc03g025870.2, Solyc03g026140.2,
Solyc03g026250.1, Solyc03g026340.2, Solyc03g031530.2, Solyc03g031570.2, Solyc03g031710.1, Solyc03g032010.2, Solyc03g033280.1, Solyc03g033350.2, Solyc03g033500.2, Solyc03g034330.1, Solyc03g034390.1, Solyc03g042510.1, Solyc03g043580.1, Solyc03g043850.2, Solyc03g043950.2, Solyc03g044040.1, Solyc03g044240.1, Solyc03g044360.1, Solyc03g044540.1, Solyc03g044640.1, Solyc03g044690.1, Solyc03g044940.1, Solyc03g046380.1, Solyc03g051770.2, Solyc03g051890.1,
Solyc03g058190.2, Solyc03g058470.1, Solyc03g058890.2, Solyc03g058930.2, Solyc03g059040.1, Solyc03g059050.2, Solyc03g059120.1, Solyc03g059200.1, Solyc03g059240.1, Solyc03g060500.1, Solyc03g062650.2, Solyc03g062700.2, Solyc03g063760.2, Solyc03g071490.1, Solyc03g071610.1, Solyc03g078100.2, Solyc03g078380.1, Solyc03g078610.2, Solyc03g079870.1, Solyc03g079940.2, Solyc03g080080.2, Solyc03g082640.1, Solyc03g082660.2, Solyc03g082740.2, Solyc03g082820.2,
Solyc03g082880.1, Solyc03g083020.2, Solyc03g083090.2, Solyc03g083270.2, Solyc03g083740.1, Solyc03g093230.2, Solyc03g093450.2, Solyc03g093920.1, Solyc03g095730.2, Solyc03g095870.1, Solyc03g096080.2, Solyc03g096350.2, Solyc03g096410.1, Solyc03g096420.1, Solyc03g096430.1, Solyc03g096460.2, Solyc03g096540.2, Solyc03g096570.1, Solyc03g096760.1, Solyc03g097010.2, Solyc03g097140.2, Solyc03g097210.2, Solyc03g097260.2, Solyc03g097340.1, Solyc03g097470.2,
Solyc03g097520.2, Solyc03g097550.2, Solyc03g097630.2, Solyc03g098120.2, Solyc03g098170.2, Solyc03g098230.2, Solyc03g098370.1, Solyc03g098440.2, Solyc03g098730.1, Solyc03g110880.2, Solyc03g111370.2, Solyc03g111490.1, Solyc03g111500.2, Solyc03g111680.2, Solyc03g112090.2, Solyc03g112140.2, Solyc03g112180.1, Solyc03g112190.2, Solyc03g112330.2, Solyc03g112780.1, Solyc03g112860.2, Solyc03g113020.2, Solyc03g113030.2, Solyc03g113090.2, Solyc03g113210.2,
Solyc03g113220.2, Solyc03g113360.2, Solyc03g113370.2, Solyc03g113460.1, Solyc03g113490.2, Solyc03g113610.2, Solyc03g113630.2, Solyc03g113640.2, Solyc03g114170.2, Solyc03g114180.2, Solyc03g114190.1, Solyc03g114310.2, Solyc03g114850.2, Solyc03g115100.2, Solyc03g115860.2, Solyc03g115870.2, Solyc03g115940.2, Solyc03g116050.1, Solyc03g116390.2, Solyc03g116550.2, Solyc03g116750.2, Solyc03g116830.2, Solyc03g116960.2, Solyc03g117090.2, Solyc03g117180.2,
Solyc03g117680.2, Solyc03g117770.2, Solyc03g117890.2, Solyc03g117970.2, Solyc03g118500.2, Solyc03g118510.2, Solyc03g118810.1, Solyc03g118830.2, Solyc03g118940.2, Solyc03g119000.1, Solyc03g119240.2, Solyc03g119270.1, Solyc03g119830.2, Solyc03g119870.2, Solyc03g120120.2, Solyc03g120150.2, Solyc03g120350.2, Solyc03g120410.1, Solyc03g120480.2, Solyc03g120550.2, Solyc03g120910.2, Solyc03g121280.2, Solyc03g121430.1, Solyc03g121500.2, Solyc03g121680.1,
Solyc03g121760.2, Solyc03g122110.1, Solyc03g123370.2, Solyc03g123380.1, Solyc03g123390.2, Solyc03g124110.1, Solyc04g005020.2, Solyc04g005440.1, Solyc04g005910.2, Solyc04g007800.2, Solyc04g007870.2, Solyc04g007980.2, Solyc04g008000.2, Solyc04g008030.1, Solyc04g008120.1, Solyc04g008130.1, Solyc04g008140.1, Solyc04g008290.2, Solyc04g008440.1, Solyc04g008640.2, Solyc04g008700.2, Solyc04g009150.1, Solyc04g009260.1, Solyc04g009290.1, Solyc04g009480.1,
Solyc04g009660.2, Solyc04g009840.2, Solyc04g009860.2, Solyc04g010330.2, Solyc04g011470.1, Solyc04g011490.2, Solyc04g011940.1, Solyc04g012020.1, Solyc04g014560.2, Solyc04g014600.2, Solyc04g014690.2, Solyc04g015300.2, Solyc04g015310.1, Solyc04g015380.1, Solyc04g015390.2, Solyc04g015400.2, Solyc04g015610.2, Solyc04g015740.2, Solyc04g015860.1, Solyc04g016090.1, Solyc04g016160.2, Solyc04g016240.2, Solyc04g016370.2, Solyc04g016520.2, Solyc04g016530.2,
Solyc04g016590.2, Solyc04g017680.2, Solyc04g024430.2, Solyc04g025180.2, Solyc04g025500.1, Solyc04g025910.1, Solyc04g026040.1, Solyc04g028450.1, Solyc04g028540.1, Solyc04g048950.2, Solyc04g049110.1, Solyc04g049550.2, Solyc04g049560.1, Solyc04g049780.1, Solyc04g049960.2, Solyc04g050270.1, Solyc04g050750.1, Solyc04g051040.1, Solyc04g051170.1, Solyc04g051240.1, Solyc04g051440.1, Solyc04g052940.1, Solyc04g052950.1, Solyc04g054220.2, Solyc04g054270.2,
Solyc04g054290.1, Solyc04g054570.1, Solyc04g054600.1, Solyc04g054630.1, Solyc04g055000.2, Solyc04g055050.1, Solyc04g056310.2, Solyc04g056370.2, Solyc04g056590.2, Solyc04g058040.1, Solyc04g058070.2, Solyc04g058110.2, Solyc04g058120.1, Solyc04g058190.2, Solyc04g064700.2, Solyc04g070990.2, Solyc04g071030.1, Solyc04g071440.2, Solyc04g071450.2, Solyc04g071680.1, Solyc04g071690.2, Solyc04g071710.2, Solyc04g072040.1, Solyc04g072130.1, Solyc04g072220.2,
Solyc04g072240.2, Solyc04g072380.2, Solyc04g072490.2, Solyc04g072620.1, Solyc04g074100.2, Solyc04g074210.1, Solyc04g074300.2, Solyc04g074430.1, Solyc04g074490.2, Solyc04g074510.2, Solyc04g074640.2, Solyc04g076370.2, Solyc04g076380.2, Solyc04g076410.2, Solyc04g076420.2, Solyc04g076430.2, Solyc04g076660.2, Solyc04g077570.1, Solyc04g078050.2, Solyc04g078510.2, Solyc04g078800.2, Solyc04g078830.2, Solyc04g078930.2, Solyc04g079310.2, Solyc04g079330.1,
Solyc04g079370.2, Solyc04g079500.1, Solyc04g079530.2, Solyc04g079540.2, Solyc04g079990.2, Solyc04g080100.2, Solyc04g080170.2, Solyc04g080950.2, Solyc04g081210.2, Solyc04g081550.2, Solyc04g082340.2, Solyc04g082350.1, Solyc04g082370.1, Solyc04g082510.2, Solyc04g082630.2, Solyc04g082650.2, Solyc04g082670.2, Solyc04g082790.2, Solyc04g082950.2, Solyc05g005190.2, Solyc05g005290.2, Solyc05g005580.2, Solyc05g005750.2, Solyc05g006020.2, Solyc05g006210.2,
Solyc05g007000.2, Solyc05g007080.2, Solyc05g007350.1, Solyc05g007680.1, Solyc05g007990.2, Solyc05g008020.2, Solyc05g008480.2, Solyc05g008510.2, Solyc05g008570.1, Solyc05g008760.2, Solyc05g008900.2, Solyc05g008930.2, Solyc05g009080.2, Solyc05g009280.2, Solyc05g009310.2, Solyc05g009370.2, Solyc05g009430.2, Solyc05g009810.1, Solyc05g009870.2, Solyc05g009950.2, Solyc05g010230.1, Solyc05g010410.1, Solyc05g010440.1, Solyc05g010560.1, Solyc05g010590.2,
Solyc05g010600.2, Solyc05g010610.2, Solyc05g011820.1, Solyc05g011940.2, Solyc05g012240.1, Solyc05g012310.2, Solyc05g012320.1, Solyc05g012450.2, Solyc05g012490.1, Solyc05g012510.2, Solyc05g012520.2, Solyc05g012770.2, Solyc05g013170.2, Solyc05g013420.1, Solyc05g013720.2, Solyc05g013790.2, Solyc05g013800.1, Solyc05g014580.2, Solyc05g014760.2, Solyc05g014830.1, Solyc05g014880.1, Solyc05g014940.1, Solyc05g015010.2, Solyc05g015210.2, Solyc05g015420.2,
Solyc05g015450.1, Solyc05g015560.1, Solyc05g016160.1, Solyc05g016180.2, Solyc05g016200.1, Solyc05g018110.1, Solyc05g018450.1, Solyc05g020000.1, Solyc05g023750.2, Solyc05g025590.2, Solyc05g025940.1, Solyc05g026140.2, Solyc05g026390.1, Solyc05g032620.1, Solyc05g039920.2, Solyc05g041380.1, Solyc05g041640.1, Solyc05g041780.1, Solyc05g041820.1, Solyc05g043200.1, Solyc05g044530.1, Solyc05g046120.2, Solyc05g046140.2, Solyc05g046200.2, Solyc05g046330.2,
Solyc05g046360.2, Solyc05g047610.2, Solyc05g047670.1, Solyc05g048800.1, Solyc05g048830.2, Solyc05g049990.2, Solyc05g050730.1, Solyc05g050840.2, Solyc05g051060.2, Solyc05g051100.1, Solyc05g051160.1, Solyc05g051270.2, Solyc05g051350.1, Solyc05g051640.2, Solyc05g051730.1, Solyc05g051740.2, Solyc05g051940.2, Solyc05g052320.2, Solyc05g052460.2, Solyc05g052480.2, Solyc05g052580.2, Solyc05g052660.1, Solyc05g052960.2, Solyc05g053180.2, Solyc05g053430.2
